L-arginine biosynthesis in Flavobacterium cerinum

Class: Amino-acid biosynthesis. Proteins placed by automatic annotation (unreviewed entries).

Sub-pathway: N(2)-acetyl-L-ornithine from L-glutamate
Step 2 of 4: acetylglutamate kinase (EC 2.7.2.8). Genes: argB (EPI11_00320, A0A3S3U500)
  N-acetyl-L-glutamate + ATP = N-acetyl-L-glutamyl 5-phosphate + ADP [RHEA:14629]
Step 3 of 4: N-acetyl-gamma-glutamyl-phosphate reductase (EC 1.2.1.38). Genes: argC (EPI11_00335, A0A444HEN6)
  N-acetyl-L-glutamate 5-semialdehyde + phosphate + NADP(+) = N-acetyl-L-glutamyl 5-phosphate + NADPH + H(+) [RHEA:21588]

Sub-pathway: carbamoyl phosphate from bicarbonate
Step 1 of 1: carbamoyl-phosphate synthase (glutamine-hydrolyzing) (EC 6.3.5.5). Genes: carA (EPI11_03745, A0A3S4T2X9)
  hydrogencarbonate + L-glutamine + 2 ATP + H2O = carbamoyl phosphate + L-glutamate + 2 ADP + phosphate + 2 H(+) [RHEA:18633]
  L-glutamine + H2O = L-glutamate + NH4(+) [RHEA:15889]

Sub-pathway: L-arginine from L-ornithine and carbamoyl phosphate
Step 3 of 3: argininosuccinate lyase (EC 4.3.2.1). Genes: argH (EPI11_00310, A0A3S3R205)
  2-(N(omega)-L-arginino)succinate = fumarate + L-arginine [RHEA:24020]

Not placed at a step:
Member: N-succinylornithine carbamoyltransferase (EC 2.1.3.11). Genes: argF' (EPI11_00325, A0A444HES1)
  N(2)-succinyl-L-ornithine + carbamoyl phosphate = N(2)-succinyl-L-citrulline + phosphate + H(+) [RHEA:25884]
Other members. Genes: EPI11_00340 (A0A3S4T3I1)
